Organism: Triticum dicoccoides
Source: MapMan bin assignment (PLAZA 5.0)

Genes assigned to this bin (2):
- LOC119308513 (protein DOUBLE-STRAND BREAK FORMATION-like)
- TRIDC5AG025390

MapMan bin: Cell cycle organisation > mitosis and meiosis > meiotic recombination > meiotic double strand break initiation > accessory protein (DFO)
Identifier: 13.3.5.2.5
Parent bin: Cell cycle organisation > mitosis and meiosis > meiotic recombination > meiotic double strand break initiation
